MapMan bin: Chromatin organisation > nucleosome remodeling
Species: Oryza alta
Database: MapMan bin assignment (PLAZA 5.0)
Identifier: 12.4
Parent bin: Chromatin organisation
Child terms with annotated genes: Chromatin organisation > nucleosome remodeling > SWI/SNF chromatin remodeling complexes (68); Chromatin organisation > nucleosome remodeling > ISWI chromatin remodeling complexes (42); Chromatin organisation > nucleosome remodeling > INO80 chromatin remodeling complex (13); Chromatin organisation > nucleosome remodeling > SWR1 chromatin remodeling complex (21); Chromatin organisation > nucleosome remodeling > ALC1 chromatin remodeling complex (2); Chromatin organisation > nucleosome remodeling > ETL1 chromatin remodeling complex (2); Chromatin organisation > nucleosome remodeling > CHD chromatin remodeling activities (6); Chromatin organisation > nucleosome remodeling > other chromatin remodeling activities (30)

Chromatin organisation > nucleosome remodeling > SWI/SNF chromatin remodeling complexes (68):
GWHGAZTO081752, GWHGAZTO027793, GWHGAZTO030421, GWHGAZTO008201, GWHGAZTO014438, GWHGAZTO073010, GWHGAZTO026995, GWHGAZTO054616, GWHGAZTO065824, GWHGAZTO010757, GWHGAZTO078866, GWHGAZTO016963, GWHGAZTO094629, GWHGAZTO078952, GWHGAZTO022769, GWHGAZTO097066, GWHGAZTO083701, GWHGAZTO096924, GWHGAZTO099022, GWHGAZTO026415, GWHGAZTO029173, GWHGAZTO078103, GWHGAZTO076434, GWHGAZTO077666, GWHGAZTO020522,
GWHGAZTO076332, GWHGAZTO080097, GWHGAZTO026757, GWHGAZTO050577, GWHGAZTO013579, GWHGAZTO014917, GWHGAZTO016227, GWHGAZTO044983, GWHGAZTO030121, GWHGAZTO026548, GWHGAZTO027715, GWHGAZTO003751, GWHGAZTO067998, GWHGAZTO079805, GWHGAZTO040980, GWHGAZTO060799, GWHGAZTO021957, GWHGAZTO018047, GWHGAZTO032707, GWHGAZTO048017, GWHGAZTO000323, GWHGAZTO091644, GWHGAZTO053497, GWHGAZTO021396, GWHGAZTO062066,
GWHGAZTO068706, GWHGAZTO066766, GWHGAZTO009777, GWHGAZTO076649, GWHGAZTO062886, GWHGAZTO078950, GWHGAZTO044137, GWHGAZTO086683, GWHGAZTO060255, GWHGAZTO072163, GWHGAZTO052609, GWHGAZTO056119, GWHGAZTO021473, GWHGAZTO076871, GWHGAZTO077567, GWHGAZTO001150, GWHGAZTO027794, GWHGAZTO037874

Chromatin organisation > nucleosome remodeling > ISWI chromatin remodeling complexes (42):
- GWHGAZTO002631
- GWHGAZTO004332
- GWHGAZTO010449
- GWHGAZTO011889
- GWHGAZTO019030
- GWHGAZTO027189
- GWHGAZTO029709
- GWHGAZTO032767
- GWHGAZTO036165
- GWHGAZTO040929
- GWHGAZTO042408
- GWHGAZTO045444
- GWHGAZTO048782
- GWHGAZTO048783
- GWHGAZTO048787
- GWHGAZTO049455
- GWHGAZTO051516
- GWHGAZTO052192
- GWHGAZTO052508
- GWHGAZTO053535
- GWHGAZTO055069
- GWHGAZTO056667
- GWHGAZTO062641
- GWHGAZTO063924
- GWHGAZTO070653
- GWHGAZTO077053
- GWHGAZTO079386
- GWHGAZTO081799
- GWHGAZTO082885
- GWHGAZTO085096
- GWHGAZTO090073
- GWHGAZTO092925
- GWHGAZTO095370
- GWHGAZTO095372
- GWHGAZTO095373
- GWHGAZTO095374
- GWHGAZTO095377
- GWHGAZTO095378
- GWHGAZTO096049
- GWHGAZTO097939
- GWHGAZTO098601
- GWHGAZTO098914

Chromatin organisation > nucleosome remodeling > INO80 chromatin remodeling complex (13):
- GWHGAZTO015452
- GWHGAZTO024046
- GWHGAZTO027283
- GWHGAZTO028673
- GWHGAZTO032005
- GWHGAZTO041250
- GWHGAZTO045993
- GWHGAZTO053253
- GWHGAZTO059802
- GWHGAZTO067360
- GWHGAZTO074214
- GWHGAZTO077163
- GWHGAZTO078314

Chromatin organisation > nucleosome remodeling > SWR1 chromatin remodeling complex (21):
GWHGAZTO005858, GWHGAZTO016951, GWHGAZTO020183, GWHGAZTO024210, GWHGAZTO035953, GWHGAZTO036830, GWHGAZTO042297, GWHGAZTO044746, GWHGAZTO046631, GWHGAZTO047046, GWHGAZTO058176, GWHGAZTO068690, GWHGAZTO071833, GWHGAZTO074368, GWHGAZTO084892, GWHGAZTO085716, GWHGAZTO089947, GWHGAZTO092259, GWHGAZTO093234, GWHGAZTO093483, GWHGAZTO093839

Chromatin organisation > nucleosome remodeling > ALC1 chromatin remodeling complex (2):
GWHGAZTO021648 GWHGAZTO052887

Chromatin organisation > nucleosome remodeling > ETL1 chromatin remodeling complex (2):
GWHGAZTO030935, GWHGAZTO080603

Chromatin organisation > nucleosome remodeling > CHD chromatin remodeling activities (6):
- GWHGAZTO037230
- GWHGAZTO043962
- GWHGAZTO045434
- GWHGAZTO086079
- GWHGAZTO091502
- GWHGAZTO092913

Chromatin organisation > nucleosome remodeling > other chromatin remodeling activities (30):
- GWHGAZTO061213
- GWHGAZTO093775
- GWHGAZTO046900
- GWHGAZTO008850
- GWHGAZTO093073
- GWHGAZTO091639
- GWHGAZTO092731
- GWHGAZTO005355
- GWHGAZTO045612
- GWHGAZTO070406
- GWHGAZTO059288
- GWHGAZTO006953
- GWHGAZTO020942
- GWHGAZTO077920
- GWHGAZTO044134
- GWHGAZTO018784
- GWHGAZTO045206
- GWHGAZTO046253
- GWHGAZTO045291
- GWHGAZTO057701
- GWHGAZTO081232
- GWHGAZTO072555
- GWHGAZTO092797
- GWHGAZTO046252
- GWHGAZTO068403
- GWHGAZTO092403
- GWHGAZTO041611
- GWHGAZTO052922
- GWHGAZTO024997
- GWHGAZTO028049
